# Protein homeostasis > ubiquitin-proteasome system > ubiquitin-fold protein conjugation > ubiquitin conjugation (ubiquitylation) > ubiquitin-ligase E3 activities > RING-domain E3 ligase activities > RING-H2-class ligase activities

Organism: Zea mays
Source: MapMan bin assignment (PLAZA 5.0)

Protein homeostasis > ubiquitin-proteasome system > ubiquitin-fold protein conjugation > ubiquitin conjugation (ubiquitylation) > ubiquitin-ligase E3 activities > RING-domain E3 ligase activities > RING-H2-class ligase activities > ATL-subclass ligase (97):
LOC103653907, LOC100192054, LOC100280990, LOC103646378, LOC103640533, Zm00001eb313170, LOC103627767, LOC100273652, LOC100281635, Zm00001eb204430, LOC103654086, LOC100285970, LOC103627577, LOC100280561, LOC101027191, Zm00001eb383460, LOC100285097, LOC100285571, LOC109941568, LOC103637047, LOC100279324, LOC100274803, LOC103628699, Zm00001eb120050, LOC100283118,
Zm00001eb331730, LOC100279788, LOC100280560, Zm00001eb327570, LOC100217255, Zm00001eb371600, LOC100280750, LOC100192844, LOC100286280, LOC103654657, LOC100192846, LOC100382345, LOC103641925, LOC103639995, LOC100383370, LOC103635071, LOC103642333, Zm00001eb371270, LOC103654184, LOC109945325, LOC103631726, Zm00001eb285770, LOC103629547, LOC103637965, LOC100280415,
LOC103637698, LOC100283712, LOC103637601, LOC100285415, LOC103627714, LOC100304207, LOC100281917, LOC100280861, LOC100284937, LOC100284205, LOC103627234, LOC100274267, LOC100273075, LOC107403155, LOC118473512, LOC103653664, LOC100274527, LOC100274562, LOC103645245, LOC107326008, LOC107521953, Zm00001eb423760, Zm00001eb341190, LOC100384078, LOC100382173,
ATL22, LOC100272434, LOC118473323, LOC103640726, LOC100284483, LOC103625820, LOC100282936, LOC100281301, LOC103653528, LOC100217100, Zm00001eb297810, LOC103640000, LOC113687189, LOC100191865, LOC103626988, LOC100304262, LOC100192737, LOC103632881, LOC103650460, LOC100282035, LOC103626372, LOC103629913

Protein homeostasis > ubiquitin-proteasome system > ubiquitin-fold protein conjugation > ubiquitin conjugation (ubiquitylation) > ubiquitin-ligase E3 activities > RING-domain E3 ligase activities > RING-H2-class ligase activities > BTL-subclass ligase (14):
- LOC100191157 (RING/U-box superfamily protein)
- LOC100192058 (putative RING zinc finger domain superfamily protein)
- LOC100216907 (putative RING zinc finger domain superfamily protein)
- LOC100272564 (putative RING zinc finger domain superfamily protein)
- LOC100281612 (protein binding protein)
- LOC100282229 (uncharacterized LOC100282229)
- LOC100282596 (uncharacterized LOC100282596)
- LOC100283413 (putative E3 ubiquitin-protein ligase RHC1A)
- LOC100283571 (protein binding protein)
- LOC100285755 (uncharacterized LOC100285755)
- LOC100383341 (uncharacterized LOC100383341)
- LOC103638198 (E3 ubiquitin-protein ligase RING1-like)
- LOC103639315 (putative RING zinc finger domain superfamily protein)
- LOC107546767 (Putative RING zinc finger domain superfamily protein)

Protein homeostasis > ubiquitin-proteasome system > ubiquitin-fold protein conjugation > ubiquitin conjugation (ubiquitylation) > ubiquitin-ligase E3 activities > RING-domain E3 ligase activities > RING-H2-class ligase activities > CTL-subclass ligase (25):
LOC100192681, LOC100193125, LOC100193231, LOC100272794, LOC100272915, LOC100273800, LOC100277549, LOC100280669, LOC100281500, LOC100281720, LOC100281993, LOC100282498, LOC100282675, LOC100282919, LOC100284381, LOC100285033, LOC100381884, LOC100383211, LOC103630690, LOC103630734, LOC103631781, LOC103641501, LOC103649729, Zm00001eb073620, Zm00001eb360710

Protein homeostasis > ubiquitin-proteasome system > ubiquitin-fold protein conjugation > ubiquitin conjugation (ubiquitylation) > ubiquitin-ligase E3 activities > RING-domain E3 ligase activities > RING-H2-class ligase activities > ubiquitin protein ligase (BRIZ) (2):
- LOC100191553 (zinc finger (ubiquitin-hydrolase) domain-containing protein)
- LOC100282389 (RING-type E3 ubiquitin transferase)

Protein homeostasis > ubiquitin-proteasome system > ubiquitin-fold protein conjugation > ubiquitin conjugation (ubiquitylation) > ubiquitin-ligase E3 activities > RING-domain E3 ligase activities > RING-H2-class ligase activities > ubiquitin protein ligase (RIN) (2):
- LOC100284836 (protein binding protein)
- LOC103633177 (E3 ubiquitin protein ligase RIN2)

Protein homeostasis > ubiquitin-proteasome system > ubiquitin-fold protein conjugation > ubiquitin conjugation (ubiquitylation) > ubiquitin-ligase E3 activities > RING-domain E3 ligase activities > RING-H2-class ligase activities > ubiquitin protein ligase (RFI2) (5):
- LOC100216604 (putative RING zinc finger domain superfamily protein)
- LOC100381535 (uncharacterized LOC100381535)
- LOC100191616 (uncharacterized LOC100191616)
- LOC100280330 (uncharacterized LOC100280330)
- LOC100194362 (putative RING zinc finger domain superfamily protein)

Protein homeostasis > ubiquitin-proteasome system > ubiquitin-fold protein conjugation > ubiquitin conjugation (ubiquitylation) > ubiquitin-ligase E3 activities > RING-domain E3 ligase activities > RING-H2-class ligase activities > ubiquitin protein ligase (RIE1) (12):
LOC100191292, LOC100193667, LOC100279906, LOC100281150, LOC100283384, LOC100284185, LOC100284889, LOC100383634, LOC100384053, LOC103647287, LOC103654076, Zm00001eb250410

Protein homeostasis > ubiquitin-proteasome system > ubiquitin-fold protein conjugation > ubiquitin conjugation (ubiquitylation) > ubiquitin-ligase E3 activities > RING-domain E3 ligase activities > RING-H2-class ligase activities > ubiquitin protein ligase (BRH) (2):
- LOC100280826 (RING zinc finger protein-like)
- LOC103641943 (E3 ubiquitin-protein ligase RHA1B)

Identifier: 19.2.2.1.4.3.3
Parent bin: Protein homeostasis > ubiquitin-proteasome system > ubiquitin-fold protein conjugation > ubiquitin conjugation (ubiquitylation) > ubiquitin-ligase E3 activities > RING-domain E3 ligase activities
Child terms with annotated genes: Protein homeostasis > ubiquitin-proteasome system > ubiquitin-fold protein conjugation > ubiquitin conjugation (ubiquitylation) > ubiquitin-ligase E3 activities > RING-domain E3 ligase activities > RING-H2-class ligase activities > ATL-subclass ligase (97); Protein homeostasis > ubiquitin-proteasome system > ubiquitin-fold protein conjugation > ubiquitin conjugation (ubiquitylation) > ubiquitin-ligase E3 activities > RING-domain E3 ligase activities > RING-H2-class ligase activities > BTL-subclass ligase (14); Protein homeostasis > ubiquitin-proteasome system > ubiquitin-fold protein conjugation > ubiquitin conjugation (ubiquitylation) > ubiquitin-ligase E3 activities > RING-domain E3 ligase activities > RING-H2-class ligase activities > CTL-subclass ligase (25); Protein homeostasis > ubiquitin-proteasome system > ubiquitin-fold protein conjugation > ubiquitin conjugation (ubiquitylation) > ubiquitin-ligase E3 activities > RING-domain E3 ligase activities > RING-H2-class ligase activities > ubiquitin protein ligase (BRIZ) (2); Protein homeostasis > ubiquitin-proteasome system > ubiquitin-fold protein conjugation > ubiquitin conjugation (ubiquitylation) > ubiquitin-ligase E3 activities > RING-domain E3 ligase activities > RING-H2-class ligase activities > ubiquitin protein ligase (RIN) (2); Protein homeostasis > ubiquitin-proteasome system > ubiquitin-fold protein conjugation > ubiquitin conjugation (ubiquitylation) > ubiquitin-ligase E3 activities > RING-domain E3 ligase activities > RING-H2-class ligase activities > ubiquitin protein ligase (RFI2) (5); Protein homeostasis > ubiquitin-proteasome system > ubiquitin-fold protein conjugation > ubiquitin conjugation (ubiquitylation) > ubiquitin-ligase E3 activities > RING-domain E3 ligase activities > RING-H2-class ligase activities > ubiquitin protein ligase (RIE1) (12); Protein homeostasis > ubiquitin-proteasome system > ubiquitin-fold protein conjugation > ubiquitin conjugation (ubiquitylation) > ubiquitin-ligase E3 activities > RING-domain E3 ligase activities > RING-H2-class ligase activities > ubiquitin protein ligase (BRH) (2)
